# NOD-like receptor signaling pathway - Pseudopodoces humilis (Tibetan ground-tit)
KEGG pathway phi04621
Organism: Pseudopodoces humilis (Tibetan ground-tit) (Eukaryotes > Animals > Birds > Passeriformes)
The steps and any description are KEGG's general ones. This genome's genes are matched to them by orthology.
Class: Organismal Systems > Immune system

[Interactions and regulation (reference wiring, genes placed by orthology)]
  SUGT1 activates NOD1.
  NOD1 activates ATG16L1 and RIPK2/102105196 [RIPK2].
  ATG16L1 binds ATG5 and ATG12.
  ATG16L1 activates GABARAPL2 group (GABARAPL2, GABARAP, GABARAPL1, MAP1LC3A, MAP1LC3C, MAP1LC3B).
  ATG12 activates GABARAPL2 group.
  ATG5 binds ATG12.
  ATG5 activates GABARAPL2 group.
  RIPK2/102105196 [RIPK2] activates 102113899 [IKBKG].
  102113899 [IKBKG] binds CHUK/IKBKB.
  CHUK/IKBKB phosphorylates NFKBIA/NFKBIB.
  NFKBIA/NFKBIB dissociates from NFKB1/RELA.
  NFKB1/RELA activates IL1B, IL18, IL6, 102107861 [IL8]/102108052 [IL8]/102111480 [IL8], 102111299 [CXCL1_2_3], LOC102100978 and CAMP/LOC102105646.
  RIPK2/102105196 [RIPK2] activates TAB1/TAB2/TAB3 and TRAF3.
  TRAF3 activates IKBKE.
  IKBKE binds TBK1 and TANK.
  IKBKE activates IRF7 by phosphorylation.
  IRF7 activates IFNK group (IFNK, LOC102105799, 102110728 [IFNB], LOC106628561, LOC106628562, LOC106628563, LOC106628564).
  TAB1/TAB2/TAB3 binds MAP3K7.
  MAP3K7 activates CHUK/IKBKB, MAPK1, MAPK10/MAPK9/MAPK8 and MAPK11 group (MAPK11, MAPK12, MAPK13, MAPK14) by phosphorylation.
  MAPK1 activates JUN by phosphorylation.
  JUN activates IL1B, IL18, IL6, 102107861 [IL8]/102108052 [IL8]/102111480 [IL8], 102111299 [CXCL1_2_3], LOC102100978 and CAMP/LOC102105646.
  MAPK11 group activates JUN by phosphorylation.
  MAPK10/MAPK9/MAPK8 activates JUN by phosphorylation.
  SHARPIN/RNF31 activates RIPK2/102105196 [RIPK2] by ubiquitination.
  XIAP activates RIPK2/102105196 [RIPK2] by ubiquitination.
  BIRC2 activates RIPK2/102105196 [RIPK2] by ubiquitination.
  CARD9 activates RIPK2/102105196 [RIPK2].
  TRAF2/TRAF5/TRAF6 activates RIPK2/102105196 [RIPK2].
  TNFAIP3 activates RIPK2/102105196 [RIPK2].
  NLRX1 inhibits MAVS.
  MAVS activates TRAF3.
  Calcium cation activates CASR/GPRC6A.
  CASR/GPRC6A activates PLCB4/PLCB2/PLCB1.
  PLCB4/PLCB2/PLCB1 activates D-myo-Inositol 1,4,5-trisphosphate.
  D-myo-Inositol 1,4,5-trisphosphate activates ITPR1/ITPR2/ITPR3.
  ITPR1/ITPR2/ITPR3 activates Calcium cation.
  RNASEL activates DHX33.
  DHX33 binds MAVS.
  MAVS binds MFN1/MFN2.
  LOC102110759 binds FADD.
  TLR4 activates TICAM1 and MYD88.
  TICAM1 activates IRF7.
  MYD88 activates IRAK4.
  IRAK4 binds TRAF6.
  IRAK4 activates 102113899 [IKBKG].
  NFKBIA/NFKBIB activates NFKB1/RELA by dissociation.
  TRAF6 binds 102113899 [IKBKG].
  IFNK group activates IFNAR1/IFNAR2.
  IFNAR1/IFNAR2 activates JAK1 and 102113905 [TYK2].
  JAK1 binds 102113905 [TYK2].
  JAK1 activates STAT1/STAT2.
  NAMPT activates CYBB.
  CYBB binds CYBA.
  L-Homocysteine activates CYBB.
  RIPK1 activates DNM1L.
  TXNIP binds TXN2/TXN.
  SUGT1 binds HSP90AB1/HSP90AA1.
  102100929 [NLRP12] inhibits NFKB1/RELA.
  RHOA activates PKN2.
  STING1 activates TBK1.
  TBK1 activates IRF7 and NFKB1/RELA.
  NFKB1/RELA activates IFNK group.

[Genes]
  RNASEL (102109495): ribonuclease L [K01165]
  CTSB (102102206): cathepsin B [K01363; EC 3.4.22.1]
  BCL2 (102113262): apoptosis regulator Bcl-2 [K02161]
  FADD (102102219): FAS-associated death domain protein [K02373]
  NFKB1 (102106412): nuclear factor NF-kappa-B p105 subunit [K02580]
  NFKBIB (102100944): NF-kappa-B inhibitor beta [K02581]
  RIPK1 (102112432): receptor-interacting serine/threonine-protein kinase 1 isoform X1 [K02861; EC 2.7.11.1]
  TRAF2 (102106384): TNF receptor-associated factor 2 isoform X4 [K03173; EC 2.3.2.27]
  TRAF3 (102110443): TNF receptor-associated factor 3 [K03174]
  TRAF6 (102105183): TNF receptor-associated factor 6 [K03175; EC 2.3.2.27]
  PANX1 (102107523): pannexin-1 [K03443]
  NAMPT (102107305): nicotinamide phosphoribosyltransferase isoform X2 [K03462; EC 2.4.2.12]
  TXN2 (102103207): thioredoxin [K03671]
  TXN (102111956): thioredoxin [K03671]
  HSP90AB1 (102099720): LOW QUALITY PROTEIN: heat shock protein HSP 90-beta [K04079]
  HSP90AA1 (102112171): heat shock protein HSP 90-alpha [K04079]
  MAPK1 (102102818): mitogen-activated protein kinase 1 [K04371; EC 2.7.11.24]
  LOC102110759 (102110759): uncharacterized protein LOC102110759 [K04398; EC 3.4.22.61]
  TAB1 (102100012): TGF-beta-activated kinase 1 and MAP3K7-binding protein 1 [K04403]
  TAB2 (102109164): TGF-beta-activated kinase 1 and MAP3K7-binding protein 2 [K04404]
  MAP3K7 (102107403): mitogen-activated protein kinase kinase kinase 7 isoform X1 [K04427; EC 2.7.11.25]
  MAPK10 (102099159): mitogen-activated protein kinase 10 isoform X2 [K04440; EC 2.7.11.24]
  MAPK9 (102106744): mitogen-activated protein kinase 9 [K04440; EC 2.7.11.24]
  MAPK8 (102114724): mitogen-activated protein kinase 8 isoform X1 [K04440; EC 2.7.11.24]
  MAPK11 (102109820): mitogen-activated protein kinase 11 [K04441; EC 2.7.11.24]
  MAPK12 (102110009): mitogen-activated protein kinase 12 isoform X2 [K04441; EC 2.7.11.24]
  MAPK13 (102110807): mitogen-activated protein kinase 13 isoform X1 [K04441; EC 2.7.11.24]
  MAPK14 (102111004): mitogen-activated protein kinase 14 isoform X1 [K04441; EC 2.7.11.24]
  JUN (102112236): transcription factor AP-1 [K04448]
  CHUK (102107801): inhibitor of nuclear factor kappa-B kinase subunit alpha [K04467; EC 2.7.11.10]
  RHOA (102104637): transforming protein RhoA [K04513]
  IL1B (102108659): interleukin-1 beta [K04519]
  BCL2L1 (102102822): bcl-2-like protein 1 [K04570]
  CASR (102101160): extracellular calcium-sensing receptor [K04612]
  GPRC6A (102107032): G-protein coupled receptor family C group 6 member A [K04622]
  XIAP (102101552): E3 ubiquitin-protein ligase XIAP isoform X1 [K04725; EC 2.3.2.27]
  MYD88 (102100550): myeloid differentiation primary response protein MyD88 [K04729]
  IRAK4 (102100592): interleukin-1 receptor-associated kinase 4 isoform X3 [K04733; EC 2.7.11.1]
  NFKBIA (102109715): NF-kappa-B inhibitor alpha [K04734]
  RELA (102105891): transcription factor p65 [K04735]
  ITPR1 (102107950): inositol 1,4,5-trisphosphate receptor type 1 [K04958]
  ITPR2 (102112318): inositol 1,4,5-trisphosphate receptor type 2 isoform X1 [K04959]
  ITPR3 (102109497): inositol 1,4,5-trisphosphate receptor type 3 isoform X1 [K04960]
  102109430: transient receptor potential cation channel subfamily V member 2 [K04971]
  TRPM2 (102103212): transient receptor potential cation channel subfamily M member 2 [K04977; EC 3.6.1.13]
  TRPM7 (102106298): transient receptor potential cation channel subfamily M member 7 [K04982; EC 2.7.11.1]
  IFNAR1 (102110908): interferon receptor 1 [K05130]
  IFNAR2 (102101660): interferon receptor 2 [K05131]
  IL6 (102109522): interleukin-6 [K05405]
  TBK1 (102112102): serine/threonine-protein kinase TBK1 [K05410; EC 2.7.11.10]
  LOC102105799 (102105799): interferon kappa-like [K05414]
  IFNK (102112315): interferon kappa [K05414]
  102110728: interferon-like [K05415]
  LOC106628561 (106628561): interferon-like [K05415]
  LOC106628562 (106628562): interferon-like [K05415]
  LOC106628563 (106628563): interferon-like [K05415]
  LOC106628564 (106628564): interferon-like [K05415]
  IL18 (102105580): interleukin-18 [K05482]
  102111299: growth-regulated alpha protein-like [K05505]
  TICAM1 (102099238): toll-like receptor adapter molecule 1 [K05842]
  PLCB4 (102100609): 1-phosphatidylinositol 4,5-bisphosphate phosphodiesterase beta-4 isoform X2 [K05858; EC 3.1.4.11]
  PLCB2 (102105081): 1-phosphatidylinositol 4,5-bisphosphate phosphodiesterase beta-2 [K05858; EC 3.1.4.11]
  PLCB1 (102113003): 1-phosphatidylinositol 4,5-bisphosphate phosphodiesterase beta-1 isoform X1 [K05858; EC 3.1.4.11]
  VDAC1 (102099691): voltage-dependent anion-selective channel protein 1 [K05862]
  MFN2 (102110409): mitofusin-2 [K06030; EC 3.6.5.-]
  PRKCD (102111760): protein kinase C delta type [K06068; EC 2.7.11.13]
  YWHAE (102101840): 14-3-3 protein epsilon isoform X1 [K06630]
  IKBKB (102100562): inhibitor of nuclear factor kappa-B kinase subunit beta [K07209; EC 2.7.11.10]
  102113899: NF-kappa-B essential modulator [K07210]
  IKBKE (102105384): inhibitor of nuclear factor kappa-B kinase subunit epsilon isoform X1 [K07211; EC 2.7.11.10]
  CYBA (102100453): cytochrome b-245 light chain [K08009]
  ATG12 (102110914): ubiquitin-like protein ATG12 [K08336]
  ATG5 (102112721): autophagy protein 5 isoform X3 [K08339]
  GABARAPL2 (102107990): gamma-aminobutyric acid receptor-associated protein-like 2 [K08341]
  GABARAP (102114461): gamma-aminobutyric acid receptor-associated protein [K08341]
  GABARAPL1 (102114705): gamma-aminobutyric acid receptor-associated protein-like 1 [K08341]
  NOD1 (102099680): nucleotide-binding oligomerization domain-containing protein 1 [K08727]
  RIPK2 (102101204): receptor-interacting serine/threonine-protein kinase 2 isoform X1 [K08846; EC 2.7.11.1]
  102105196: receptor-interacting serine/threonine-protein kinase 2-like [K08846; EC 2.7.11.1]
  IRF7 (102105004): interferon regulatory factor 7 [K09447]
  TRAF5 (102104462): TNF receptor-associated factor 5 isoform X1 [K09849]
  102107861: interleukin-8 [K10030]
  102108052: interleukin-8-like [K10030]
  102111480: interleukin-8-like [K10030]
  TLR4 (102101350): toll-like receptor 4 [K10160]
  MAP1LC3A (102100510): microtubule-associated proteins 1A/1B light chain 3A [K10435]
  MAP1LC3C (102109519): microtubule-associated proteins 1A/1B light chain 3C [K10435]
  MAP1LC3B (102114441): microtubule-associated proteins 1A/1B light chain 3B [K10435]
  SHARPIN (102106906): sharpin [K10630; EC 2.3.2.31]
  JAK1 (102100416): tyrosine-protein kinase JAK1 [K11217; EC 2.7.10.2]
  102113905: non-receptor tyrosine-protein kinase TYK2 [K11219; EC 2.7.10.2]
  STAT1 (102100816): signal transducer and activator of transcription 1 [K11220]
  STAT2 (102112270): signal transducer and activator of transcription 2 [K11221]
  TNFAIP3 (102102986): tumor necrosis factor alpha-induced protein 3 [K11859; EC 3.4.19.12]
  BRCC3 (102112306): lys-63-specific deubiquitinase BRCC36 [K11864; EC 3.4.19.-]
  RNF31 (106628974): E3 ubiquitin-protein ligase RNF31 [K11974; EC 2.3.2.31]
  LOC102100978 (102100978): C-C motif chemokine 5-like [K12499]
  MAVS (102104929): mitochondrial antiviral-signaling protein [K12648]
  TANK (102106422): TRAF family member-associated NF-kappa-B activator isoform X1 [K12650]
  NLRX1 (102113704): NLR family member X1 [K12653]
  STING1 (102108692): stimulator of interferon genes protein [K12654]
  TAB3 (102102356): TAK1-binding protein 3 [K12793]
  CARD9 (102113457): caspase recruitment domain-containing protein 9 [K12794]
  SUGT1 (102100834): suppressor of G2 allele of SKP1 [K12795]
  ERBIN (102100085): erbb2-interacting protein [K12796]
  PSTPIP1 (102111384): proline-serine-threonine phosphatase-interacting protein 1 [K12804]
  LOC102105646 (102105646): cathelicidin antimicrobial peptide [K13916]
  CAMP (102105831): cathelicidin antimicrobial peptide [K13916]
  VDAC2 (102102486): voltage-dependent anion-selective channel protein 2 [K15040]
  VDAC3 (102100744): voltage-dependent anion-selective channel protein 3 isoform X1 [K15041]
  BIRC2 (102110239): baculoviral IAP repeat-containing protein 2 [K16060]
  DNM1L (102101789): dynamin-1-like protein isoform X1 [K17065; EC 3.6.5.5]
  DHX33 (102112008): putative ATP-dependent RNA helicase DHX33 isoform X2 [K17820; EC 5.6.2.6]
  ATG16L1 (102099836): autophagy-related protein 16-1 isoform X2 [K17890]
  MCU (102100271): calcium uniporter protein, mitochondrial [K20858]
  102100929: NACHT, LRR and PYD domains-containing protein 12 [K20865]
  NEK7 (102108320): serine/threonine-protein kinase Nek7 [K20876; EC 2.7.11.34]
  ANTXRL (102110635): anthrax toxin receptor [K20909]
  ANTXR2 (102111845): anthrax toxin receptor [K20909]
  ANTXR1 (102113089): anthrax toxin receptor [K20909]
  TXNIP (102104423): thioredoxin-interacting protein [K20910]
  TP53BP1 (102102808): tumor suppressor p53-binding protein 1 [K20915]
  102107437: beta-defensin 4 [K21100]
  MFN1 (102114490): mitofusin-1 [K21356; EC 3.6.5.-]
  CYBB (102103714): cytochrome b-245 heavy chain isoform X1 [K21421; EC 1.-.-.-]
  PKN2 (102108741): serine/threonine-protein kinase N2 isoform X2 [K23691; EC 2.7.11.13]
